Pathway: Glycosphingolipid biosynthesis - ganglio series - Enhydra lutris kenyoni (northern sea otter)
KEGG pathway elk00604
Organism: Enhydra lutris kenyoni (northern sea otter) (Eukaryotes > Animals > Mammals > Carnivora)
Derived from the reference map by orthology, which does not show that the pathway is active here.
Class: Metabolism > Glycan biosynthesis and metabolism

## Glycosphingolipid biosynthesis, ganglio series, LacCer => GT3 (module M00069, complete in this genome)
1. Lactosylceramide => GM3. CMP-N-acetylneuraminate + Lactosylceramide <=> CMP + GM3 (R05937, EC 2.4.3.9). Catalysed by lactosylceramide alpha-2,3-sialyltransferase (sialyltransferase 9): 111148102.
2. GM3 => GD3. CMP-N-acetylneuraminate + GM3 <=> CMP + GD3 (R05940, EC 2.4.3.8). Catalysed by alpha-N-acetylneuraminate alpha-2,8-sialyltransferase (sialyltransferase 8A): 111159987.
3. GD3 => GT3. CMP-N-acetylneuraminate + GD3 <=> CMP + GT3 (R05947, EC 2.4.3.8). Catalysed by alpha-N-acetyl-neuraminate alpha-2,8-sialyltransferase (sialyltransferase 8E): 111142642; alpha-N-acetylneuraminate alpha-2,8-sialyltransferase (sialyltransferase 8A): 111159987.

## Further reactions
- Lactosylceramide => GA2. UDP-N-acetyl-D-galactosamine + Lactosylceramide <=> UDP + GA2 (R05938, EC 2.4.1.92). Catalysed by (N-Acetylneuraminyl)-galactosylglucosylceramide N-acetylgalactosaminyltransferase: 111160216.
- GA2 => Asialo-GM1. UDP-D-galactose + GA2 <=> UDP + Asialo-GM1 (R05956, EC 2.4.1.62). Catalysed by ganglioside galactosyltransferase: 111152171.
- Asialo-GM1 => GM1b. CMP-N-acetylneuraminate + Asialo-GM1 <=> CMP + GM1b (R05957, EC 2.4.3.2). Catalysed by beta-galactoside alpha-2,3-sialyltransferase (sialyltransferase 4A): 111146617; beta-galactoside alpha-2,3-sialyltransferase (sialyltransferase 4B): 111152925.
- GM1b => GD1c. CMP-N-acetylneuraminate + GM1b <=> CMP + GD1c (R05958). Catalysed by alpha-N-acetyl-neuraminate alpha-2,8-sialyltransferase (sialyltransferase 8E): 111142642.
- GM1b => GD1a. CMP-N-acetylneuraminate + GM1b <=> CMP + GD1a (R05959, EC 2.4.3.7). Catalysed by N-acetylgalactosaminide alpha-2,6-sialyltransferase (sialyltransferase 7C): 111143388; N-acetylgalactosaminide alpha-2,6-sialyltransferase (sialyltransferase 7D): 111146222; N-acetylgalactosaminide alpha-2,6-sialyltransferase (sialyltransferase 7E): 111143586; N-acetylgalactosaminide alpha-2,6-sialyltransferase (sialyltransferase 7F): 111146239.
- GM3 => GM2. UDP-N-acetyl-D-galactosamine + GM3 <=> UDP + GM2 (R05939, EC 2.4.1.92). Catalysed by (N-Acetylneuraminyl)-galactosylglucosylceramide N-acetylgalactosaminyltransferase: 111160216.
- GM2 => GM1. UDP-D-galactose + GM2 <=> UDP + GM1 (R05941, EC 2.4.1.62). Catalysed by ganglioside galactosyltransferase: 111152171.
- GM1 => GD1a. CMP-N-acetylneuraminate + GM1 <=> CMP + GD1a (R05942, EC 2.4.3.2). Catalysed by beta-galactoside alpha-2,3-sialyltransferase (sialyltransferase 4A): 111146617; beta-galactoside alpha-2,3-sialyltransferase (sialyltransferase 4B): 111152925.
- GD1a => GT1a. CMP-N-acetylneuraminate + GD1a <=> CMP + GT1a (R05943, EC 2.4.3.-). Catalysed by alpha-N-acetyl-neuraminate alpha-2,8-sialyltransferase (sialyltransferase 8E): 111142642.
- GD1a => GT1aalpha. CMP-N-acetylneuraminate + GD1a <=> CMP + GT1aalpha (R05945). Catalysed by N-acetylgalactosaminide alpha-2,6-sialyltransferase (sialyltransferase 7F): 111146239.
- GM1 => GM2. GM1 + H2O <=> GM2 + D-Galactose (R06010, EC 3.2.1.23). Catalysed by beta-galactosidase: 111159077.
- GM2 => GM3. GM2 + H2O <=> GM3 + N-Acetyl-D-galactosamine (R06004, EC 3.2.1.52). Catalysed by hexosaminidase: 111148238, 111153259.
- GD3 => GD2. UDP-N-acetyl-D-galactosamine + GD3 <=> UDP + GD2 (R05946, EC 2.4.1.92). Catalysed by (N-Acetylneuraminyl)-galactosylglucosylceramide N-acetylgalactosaminyltransferase: 111160216.
- GD2 => GD1b. UDP-D-galactose + GD2 <=> UDP + GD1b (R05948, EC 2.4.1.62). Catalysed by ganglioside galactosyltransferase: 111152171.
- GD1b => GT1b. CMP-N-acetylneuraminate + GD1b <=> CMP + GT1b (R05949, EC 2.4.3.2). Catalysed by beta-galactoside alpha-2,3-sialyltransferase (sialyltransferase 4A): 111146617; beta-galactoside alpha-2,3-sialyltransferase (sialyltransferase 4B): 111152925.
- GT1b => GQ1b. CMP-N-acetylneuraminate + GT1b <=> CMP + GQ1b (R05950, EC 2.4.99.-). Catalysed by alpha-N-acetyl-neuraminate alpha-2,8-sialyltransferase (sialyltransferase 8E): 111142642.
- GT1b => GQ1balpha. CMP-N-acetylneuraminate + GT1b <=> CMP + GQ1balpha (R05951). Catalysed by N-acetylgalactosaminide alpha-2,6-sialyltransferase (sialyltransferase 7F): 111146239.
- GT3 => GT2. UDP-N-acetyl-D-galactosamine + GT3 <=> UDP + GT2 (R05952, EC 2.4.1.92). Catalysed by (N-Acetylneuraminyl)-galactosylglucosylceramide N-acetylgalactosaminyltransferase: 111160216.
- GT2 => GT1c. UDP-D-galactose + GT2 <=> UDP + GT1c (R05953, EC 2.4.1.62). Catalysed by ganglioside galactosyltransferase: 111152171.

## Other genes on the map
- 111148017: acetyl-coenzyme A transporter 1 isoform X1 [K03372; EC 2.3.1.-]

## Modules complete in this genome
- Glycosphingolipid biosynthesis, ganglio series, LacCer => GT3 (M00069)
